# ABC transporters - Streptomyces chengbuensis
KEGG pathway sche02010
Organism: Streptomyces chengbuensis (Prokaryotes > Bacteria > Actinomycetota > Streptomyces)
The steps and any description are KEGG's general ones. This genome's genes are matched to them by orthology.
Class: Environmental Information Processing > Membrane transport

[Interactions and regulation (reference wiring, genes placed by orthology)]
  Orthophosphate is linked to the complex of pstB + pstA + pstC + pstS/QRN89_18525 [pstS] (relation type not given).
  Teichoic acid is linked to the complex of QRN89_13485 [tagH]/QRN89_31150 [tagH] + QRN89_13480 [tagG]/QRN89_31145 [tagG] (relation type not given).
  Alkanesulfonate is linked to the complex of QRN89_27155 [ssuB]/QRN89_35160 [ssuB]/QRN89_35260 [ssuB] + QRN89_27150 [ssuC]/QRN89_35155 [ssuC]/QRN89_35265 [ssuC] + QRN89_27160 [ssuA]/QRN89_35165 [ssuA]/QRN89_35270 [ssuA] (relation type not given).
  Hemine is linked to the complex of QRN89_34815 [hrtA] + QRN89_34810 [hrtB] (relation type not given).
  Spermidine/Putrescine is linked to the complex of QRN89_25345 [potA] + QRN89_25350 [potB] + QRN89_25355 [potC] + QRN89_25340 [potD] (relation type not given).
  Thiamine is linked to the complex of QRN89_25270 [thiQ] + QRN89_25265 [thiP] + QRN89_25260 [thiB] (relation type not given).
  Fe3+ is linked to the complex of QRN89_00710 [afuC] + QRN89_00715 [afuB] + QRN89_00720 [afuA] (relation type not given).
  Molybdate is linked to the complex of QRN89_01835 [modC] + modA (relation type not given).
  L-Glutamate is linked to the complex of QRN89_03170 [gluA]/QRN89_25825 [gluA] + QRN89_03155 [gluD]/QRN89_25810 [gluD] + QRN89_03160 [gluC]/QRN89_25815 [gluC] + QRN89_03165 [gluB]/QRN89_25820 [gluB] (relation type not given).
  Lipoprotein is linked to QRN89_12055 [lolD] (relation type not given).
  Maltose/Maltodextrin is linked to ugpC (relation type not given).
  Betaine/Choline/L-Proline is linked to the complex of QRN89_06220 [proV]/QRN89_21295 [proV] + QRN89_06215 [proW]/QRN89_21300 [proW] + QRN89_21305 [proX] (relation type not given).
  Betaine/Choline/L-Proline is linked to the complex of QRN89_00195 [opuA]/QRN89_19560 [opuA]/QRN89_33080 [opuA] + QRN89_00200 [opuBD] group (QRN89_00200 [opuBD], QRN89_00205 [opuBD], QRN89_19565 [opuBD], QRN89_19570 [opuBD], QRN89_33065 [opuBD], QRN89_33070 [opuBD]) + QRN89_00210 [opuC]/QRN89_19575 [opuC]/QRN89_33075 [opuC] (relation type not given).
  Galactose oligosaccharide/Cyclomaltodextrin/Maltodextrin is linked to the complex of ugpC + QRN89_09385 [ganQ] + QRN89_09390 [ganP] + QRN89_09395 [cycB] (relation type not given).
  L-Valine/L-Leucine/L-Isoleucine is linked to the complex of QRN89_08170 [livF] + QRN89_08165 [livG] + QRN89_08160 [livM] + QRN89_08155 [livH] + QRN89_08150 [livK]/QRN89_15405 [livK] (relation type not given).
  Melibiose/Raffinose/Isomaltotriose is linked to ugpC (relation type not given).
  Mannitol/D-Sorbitol is linked to ugpC (relation type not given).
  D-Methionine is linked to the complex of QRN89_05865 [metN] + QRN89_05860 [metI] + QRN89_05855 [metQ] (relation type not given).
  Urea is linked to the complex of urtE + urtD + urtC + urtB + urtA/QRN89_00485 [urtA] (relation type not given).
  Sucrose/Maltose/alpha,alpha-Trehalose is linked to the complex of QRN89_03125 [aglE]/QRN89_13450 [aglE] + ugpC + QRN89_03135 [aglG]/QRN89_13460 [aglG] + QRN89_03130 [aglF]/QRN89_13455 [aglF] (relation type not given).
  Oligopeptide is linked to the complex of QRN89_22515 [oppF] + QRN89_22510 [oppD] + QRN89_22505 [oppC] + QRN89_22500 [oppB] + QRN89_22495 [oppA] (relation type not given).
  alpha,alpha-Trehalose/Maltose is linked to the complex of QRN89_34045 [thuG] + QRN89_34050 [thuF] + QRN89_03115 [thuE]/QRN89_34055 [thuE] (relation type not given).
  N-Acetyl-D-glucosamine is linked to the complex of QRN89_26740 [ngcG] + QRN89_26735 [ngcF] + ngcE (relation type not given).
  Cellobiose is linked to the complex of ugpC + QRN89_12525 [cebG]/QRN89_30390 [cebG] + QRN89_12520 [cebF]/QRN89_30385 [cebF] + QRN89_12515 [cebE]/QRN89_30380 [cebE] (relation type not given).
  Chitobiose is linked to the complex of QRN89_03275 [chiG] + QRN89_03280 [chiF] + QRN89_03285 [chiE] (relation type not given).
  alpha-1,5-L-Arabinobiose/alpha-1,5-L-Arabinotriose/alpha-1,5-L-Arabinotetraose is linked to ugpC (relation type not given).
  Chitobiose is linked to the complex of QRN89_13255 [dasC]/QRN89_23085 [dasC] + QRN89_13260 [dasB]/QRN89_23080 [dasB] + QRN89_13265 [dasA]/QRN89_23075 [dasA]/QRN89_31860 [dasA] + ugpC (relation type not given).
  Xylobiose is linked to the complex of QRN89_27530 [bxlG] + QRN89_27525 [bxlF] + QRN89_27520 [bxlE] (relation type not given).
  Phospholipid is linked to the complex of QRN89_28085 [mlaF] + QRN89_28075 [mlaE]/QRN89_28080 [mlaE] + QRN89_28045 [mlaD] group (QRN89_28045 [mlaD], QRN89_28050 [mlaD], QRN89_28055 [mlaD], QRN89_28060 [mlaD], QRN89_28065 [mlaD], QRN89_28070 [mlaD]) (relation type not given).
  Coelichelin/Fe-enterobactin is linked to the complex of QRN89_02700 [desE]/QRN89_12430 [desE]/QRN89_10135 [fagD] + QRN89_07190 [fepD]/QRN89_15705 [fepD] + QRN89_07180 [fepC]/QRN89_15715 [fepC] + QRN89_07185 [fepG]/QRN89_15710 [fepG] (relation type not given).
  D-Glucose/D-Mannose is linked to ugpC (relation type not given).
  Adenosine/Inosine/Uridine is linked to the complex of QRN89_21600 [bmpA] + QRN89_21615 [nupC] + QRN89_21605 [nupA] + QRN89_21610 [nupB] (relation type not given).
  Zinc cation is linked to the complex of QRN89_11225 [znuC] + QRN89_11230 [znuB] + QRN89_11220 [znuA] (relation type not given).
  D-Xylose is linked to the complex of QRN89_26755 [xylG]/QRN89_33245 [xylG] + QRN89_26760 [xylH]/QRN89_33240 [xylH] + QRN89_26750 [xylF]/QRN89_33250 [xylF] (relation type not given).
  AI-2/D-Ribose/D-Xylose is linked to the complex of QRN89_29045 [rbsA] + QRN89_29050 [rbsC] + QRN89_29055 [rbsB] (relation type not given).
  Cobalt ion is linked to the complex of cbiQ + QRN89_02620 [cbiM]/QRN89_14400 [cbiM] + QRN89_02635 [cbiO]/QRN89_14390 [cbiO] + QRN89_02625 [cbiN] (relation type not given).
  Nickel is linked to the complex of cbiQ + QRN89_02620 [cbiM]/QRN89_14400 [cbiM] + QRN89_02635 [cbiO]/QRN89_14390 [cbiO] (relation type not given).
  Biotin is linked to QRN89_11825 [bioY] (relation type not given).
  Biotin is linked to the complex of QRN89_10330 [ecfT] + QRN89_11825 [bioY] (relation type not given).

[Genes]
  QRN89_27160: aliphatic sulfonate ABC transporter substrate-binding protein [K15553]
  QRN89_35165: aliphatic sulfonate ABC transporter substrate-binding protein [K15553]
  QRN89_35270: ABC transporter substrate-binding protein [K15553]
  QRN89_27150: ABC transporter permease [K15554]
  QRN89_35155: ABC transporter permease [K15554]
  QRN89_35265: ABC transporter permease [K15554]
  QRN89_27155: ABC transporter ATP-binding protein [K15555; EC 7.6.2.14]
  QRN89_35160: ABC transporter ATP-binding protein [K15555; EC 7.6.2.14]
  QRN89_35260: ATP-binding cassette domain-containing protein [K15555; EC 7.6.2.14]
  modA (QRN89_01840): (GenBank) molybdate ABC transporter substrate-binding protein [K02020]
  QRN89_01835: ABC transporter permease [K02017; EC 7.3.2.5]
  QRN89_00720: iron ABC transporter substrate-binding protein [K02012]
  QRN89_00715: iron ABC transporter permease [K02011]
  QRN89_00710: ABC transporter ATP-binding protein [K02010; EC 7.2.2.7]
  QRN89_25260: thiamine ABC transporter substrate-binding protein [K02064]
  QRN89_25265: iron ABC transporter permease [K02063]
  QRN89_25270: ABC transporter ATP-binding protein [K02062; EC 7.6.2.15]
  QRN89_25340: spermidine/putrescine ABC transporter substrate-binding protein [K11069]
  QRN89_25355: ABC transporter permease [K11070]
  QRN89_25350: ABC transporter permease [K11071]
  QRN89_25345: ABC transporter ATP-binding protein [K11072; EC 7.6.2.11]
  QRN89_06215: ABC transporter permease/substrate binding protein [K02001]
  QRN89_21305: ABC transporter substrate-binding protein [K02002]
  QRN89_21300: ABC transporter permease subunit [K02001]
  QRN89_06220: betaine/proline/choline family ABC transporter ATP-binding protein [K02000; EC 7.6.2.9]
  QRN89_21295: glycine betaine/L-proline ABC transporter ATP-binding protein [K02000; EC 7.6.2.9]
  QRN89_00210: ABC transporter substrate-binding protein [K05845]
  QRN89_19575: ABC transporter substrate-binding protein [K05845]
  QRN89_33075: ABC transporter substrate-binding protein [K05845]
  QRN89_00200: ABC transporter permease subunit [K05846]
  QRN89_00205: ABC transporter permease [K05846]
  QRN89_19565: ABC transporter permease [K05846]
  QRN89_19570: ABC transporter permease [K05846]
  QRN89_33065: ABC transporter permease [K05846]
  QRN89_33070: ABC transporter permease subunit [K05846]
  QRN89_00195: ATP-binding cassette domain-containing protein [K05847; EC 7.6.2.9]
  QRN89_19560: betaine/proline/choline family ABC transporter ATP-binding protein [K05847; EC 7.6.2.9]
  QRN89_33080: betaine/proline/choline family ABC transporter ATP-binding protein [K05847; EC 7.6.2.9]
  ugpC (QRN89_16015): (GenBank) sn-glycerol-3-phosphate ABC transporter ATP-binding protein UgpC [K10112; EC 7.5.2.-]
  QRN89_09395: extracellular solute-binding protein [K15770]
  QRN89_09390: sugar ABC transporter permease [K15771]
  QRN89_09385: carbohydrate ABC transporter permease [K15772]
  QRN89_03125: ABC transporter substrate-binding protein [K10232]
  QRN89_13450: extracellular solute-binding protein [K10232]
  QRN89_03130: ABC transporter permease subunit [K10233]
  QRN89_13455: sugar ABC transporter permease [K10233]
  QRN89_03135: carbohydrate ABC transporter permease [K10234]
  QRN89_13460: carbohydrate ABC transporter permease [K10234]
  QRN89_03115: ABC transporter substrate-binding protein [K10236]
  QRN89_34055: ABC transporter substrate-binding protein [K10236]
  QRN89_34050: sugar ABC transporter permease [K10237]
  QRN89_34045: carbohydrate ABC transporter permease [K10238]
  ngcE (QRN89_26730): (GenBank) N-acetylglucosamine/diacetylchitobiose ABC transporter substrate-binding protein [K10200]
  QRN89_26735: sugar ABC transporter permease [K10201]
  QRN89_26740: carbohydrate ABC transporter permease [K10202]
  QRN89_12515: ABC transporter substrate-binding protein [K10240]
  QRN89_30380: extracellular solute-binding protein [K10240]
  QRN89_12520: sugar ABC transporter permease [K10241]
  QRN89_30385: sugar ABC transporter permease [K10241]
  QRN89_12525: carbohydrate ABC transporter permease [K10242]
  QRN89_30390: carbohydrate ABC transporter permease [K10242]
  QRN89_13265: extracellular solute-binding protein [K17329]
  QRN89_23075: extracellular solute-binding protein [K17329]
  QRN89_31860: extracellular solute-binding protein [K17329]
  QRN89_13260: sugar ABC transporter permease [K17330]
  QRN89_23080: sugar ABC transporter permease [K17330]
  QRN89_13255: carbohydrate ABC transporter permease [K17331]
  QRN89_23085: carbohydrate ABC transporter permease [K17331]
  QRN89_03285: sugar ABC transporter substrate-binding protein [K17244]
  QRN89_03280: sugar ABC transporter permease [K17245]
  QRN89_03275: carbohydrate ABC transporter permease [K17246]
  QRN89_27520: extracellular solute-binding protein [K17326]
  QRN89_27525: sugar ABC transporter permease [K17327]
  QRN89_27530: carbohydrate ABC transporter permease [K17328]
  QRN89_28045: MlaD family protein [K02067]
  QRN89_28050: MCE family protein [K02067]
  QRN89_28055: MCE family protein [K02067]
  QRN89_28060: MCE family protein [K02067]
  QRN89_28065: MCE family protein [K02067]
  QRN89_28070: MCE family protein [K02067]
  QRN89_28075: ABC transporter permease [K02066]
  QRN89_28080: ABC transporter permease [K02066]
  QRN89_28085: ABC transporter ATP-binding protein [K02065]
  QRN89_21600: BMP family ABC transporter substrate-binding protein [K07335]
  QRN89_21610: ABC transporter permease [K23535]
  QRN89_21615: ABC transporter permease [K23536]
  QRN89_21605: ABC transporter ATP-binding protein [K23537]
  QRN89_29055: substrate-binding domain-containing protein [K10439]
  QRN89_29050: ABC transporter permease [K10440]
  QRN89_29045: sugar ABC transporter ATP-binding protein [K10441; EC 7.5.2.7]
  QRN89_26750: substrate-binding domain-containing protein [K10543]
  QRN89_33250: substrate-binding domain-containing protein [K10543]
  QRN89_26760: sugar ABC transporter permease [K10544]
  QRN89_33240: sugar ABC transporter permease [K10544]
  QRN89_26755: ATP-binding cassette domain-containing protein [K10545; EC 7.5.2.10]
  QRN89_33245: ATP-binding cassette domain-containing protein [K10545; EC 7.5.2.10]
  pstS (QRN89_16445): (GenBank) phosphate ABC transporter substrate-binding protein PstS [K02040]
  pstS (QRN89_18505): (GenBank) phosphate ABC transporter substrate-binding protein PstS [K02040]
  QRN89_18525: PstS family phosphate ABC transporter substrate-binding protein [K02040]
  pstC (QRN89_16450): (GenBank) phosphate ABC transporter permease subunit PstC [K02037]
  pstC (QRN89_18520): (GenBank) phosphate ABC transporter permease subunit PstC [K02037]
  pstA (QRN89_16455): (GenBank) phosphate ABC transporter permease PstA [K02038]
  pstA (QRN89_18515): (GenBank) phosphate ABC transporter permease PstA [K02038]
  pstB (QRN89_16460): (GenBank) phosphate ABC transporter ATP-binding protein PstB [K02036; EC 7.3.2.1]
  pstB (QRN89_18510): (GenBank) phosphate ABC transporter ATP-binding protein PstB [K02036; EC 7.3.2.1]
  QRN89_03165: glutamate ABC transporter substrate-binding protein [K10005]
  QRN89_25820: glutamate ABC transporter substrate-binding protein [K10005]
  QRN89_03160: amino acid ABC transporter permease [K10006]
  QRN89_25815: amino acid ABC transporter permease [K10006]
  QRN89_03155: amino acid ABC transporter permease [K10007]
  QRN89_25810: amino acid ABC transporter permease [K10007]
  QRN89_03170: amino acid ABC transporter ATP-binding protein [K10008; EC 7.4.2.1]
  QRN89_25825: amino acid ABC transporter ATP-binding protein [K10008; EC 7.4.2.1]
  QRN89_08150: branched-chain amino acid ABC transporter substrate-binding protein [K01999]
  QRN89_15405: ABC transporter substrate-binding protein [K01999]
  QRN89_08155: branched-chain amino acid ABC transporter permease [K01997]
  QRN89_08160: branched-chain amino acid ABC transporter permease [K01998]
  QRN89_08165: ABC transporter ATP-binding protein [K01995]
  QRN89_08170: ABC transporter ATP-binding protein [K01996]
  QRN89_05855: MetQ/NlpA family ABC transporter substrate-binding protein [K02073]
  QRN89_05860: methionine ABC transporter permease [K02072]
  QRN89_05865: ATP-binding cassette domain-containing protein [K02071]
  QRN89_00485: substrate-binding domain-containing protein [K11959]
  urtA (QRN89_00495): (GenBank) urea ABC transporter substrate-binding protein [K11959]
  urtB (QRN89_00500): (GenBank) urea ABC transporter permease subunit UrtB [K11960]
  urtC (QRN89_00505): (GenBank) urea ABC transporter permease subunit UrtC [K11961]
  urtD (QRN89_00510): (GenBank) urea ABC transporter ATP-binding protein UrtD [K11962]
  urtE (QRN89_00515): (GenBank) urea ABC transporter ATP-binding subunit UrtE [K11963]
  QRN89_22495: ABC transporter substrate-binding protein [K15580]
  QRN89_22500: ABC transporter permease [K15581]
  QRN89_22505: ABC transporter permease [K15582]
  QRN89_22510: ABC transporter ATP-binding protein [K15583]
  QRN89_22515: ATP-binding cassette domain-containing protein [K10823]
  QRN89_02700: ABC transporter substrate-binding protein [K25287]
  QRN89_12430: ABC transporter substrate-binding protein [K25287]
  QRN89_10135: iron-siderophore ABC transporter substrate-binding protein [K25286]
  QRN89_07190: iron chelate uptake ABC transporter family permease subunit [K23186]
  QRN89_15705: iron ABC transporter permease [K23186]
  QRN89_07185: iron chelate uptake ABC transporter family permease subunit [K23187]
  QRN89_15710: iron ABC transporter permease [K23187]
  QRN89_07180: ABC transporter ATP-binding protein [K23188; EC 7.2.2.17, 7.2.2.-]
  QRN89_15715: ABC transporter ATP-binding protein [K23188; EC 7.2.2.17, 7.2.2.-]
  QRN89_11220: metal ABC transporter substrate-binding protein [K09815]
  QRN89_11230: metal ABC transporter permease [K09816]
  QRN89_11225: metal ABC transporter ATP-binding protein [K09817; EC 7.2.2.20]
  QRN89_02625: energy-coupling factor ABC transporter substrate-binding protein [K02009]
  QRN89_02620: energy-coupling factor ABC transporter permease [K02007]
  QRN89_14400: energy-coupling factor ABC transporter permease [K02007]
  cbiQ (QRN89_02630): (GenBank) cobalt ECF transporter T component CbiQ [K02008]
  cbiQ (QRN89_14395): (GenBank) cobalt ECF transporter T component CbiQ [K02008]
  QRN89_02635: ATP-binding cassette domain-containing protein [K02006]
  QRN89_14390: ABC transporter ATP-binding protein [K02006]
  QRN89_11825: biotin transporter BioY [K03523]
  QRN89_10330: energy-coupling factor transporter transmembrane protein EcfT [K16785]
  QRN89_13480: ABC transporter permease [K09692]
  QRN89_31145: ABC transporter permease [K09692]
  QRN89_13485: ABC transporter ATP-binding protein [K09693; EC 7.5.2.4]
  QRN89_31150: ABC transporter ATP-binding protein [K09693; EC 7.5.2.4]
  QRN89_34810: ABC transporter permease [K09813]
  QRN89_34815: ABC transporter ATP-binding protein [K09814; EC 7.6.2.-]
  QRN89_12055: ABC transporter ATP-binding protein [K09810; EC 7.6.2.-]
  ftsX (QRN89_13365): (GenBank) permease-like cell division protein FtsX [K09811]
  ftsE (QRN89_13370): (GenBank) cell division ATP-binding protein FtsE [K09812]
  QRN89_11035: ABC transporter ATP-binding protein [K18887]
  QRN89_11040: ABC transporter ATP-binding protein [K18888]
  cydD (QRN89_17395): (GenBank) thiol reductant ABC exporter subunit CydD [K16014]
